Paenibacillus sp. P36

Carbohydrate-active enzymes of this genome, by CAZy family (locus or protein name [GenBank protein]).
Taxonomy ID: 3342538
Lineage: cellular organisms; Bacteria; Bacillati; Bacillota; Bacilli; Caryophanales; Paenibacillaceae; Paenibacillus; unclassified Paenibacillus
Glycoside Hydrolases (GH) in 203 proteins; GlycosylTransferases (GT) in 84 proteins; Polysaccharide Lyases (PL) in 31 proteins; Carbohydrate Esterases (CE) in 24 proteins; Auxiliary Activitys (AA) in 1 proteins; Carbohydrate-Binding Modules (CBM) in 79 proteins

GH1
  PAENIP36_60000 [BFT74558.1]
GH2
  PAENIP36_24490 (Lacz_2) [BFT71007.1]
  PAENIP36_26400 (Lacz_3) [BFT71198.1]
  PAENIP36_52720 [BFT73830.1]
  PAENIP36_15150 (Lacz_1) [BFT70073.1]
  PAENIP36_24470 [BFT71005.1]
  PAENIP36_39980 (Ebga_1) [BFT72556.1]
  PAENIP36_61330 (Ebga_2) [BFT74691.1]
  PAENIP36_67750 (Lacz_4) [BFT75333.1]
  PAENIP36_65540 (Uida_2) [BFT75112.1]
  PAENIP36_29750 (Uida_1) [BFT71533.1]
  PAENIP36_41060 [BFT72664.1]
  PAENIP36_24980 [BFT71056.1]
  PAENIP36_17960 (fragment) [BFT70354.1]
  PAENIP36_55590 [BFT74117.1]
  PAENIP36_25730 [BFT71131.1]
GH2+CBM66
  PAENIP36_52690 [BFT73827.1]
GH2+CBM91
  PAENIP36_52180 [BFT73776.1]
GH3
  PAENIP36_54660 [BFT74024.1]
  PAENIP36_62800 (Nagz_1) [BFT74838.1]
  PAENIP36_61850 [BFT74743.1]
  PAENIP36_65030 (Nagz_2) [BFT75061.1]
  PAENIP36_70030 (Nagz_3) [BFT75561.1]
GH4
  PAENIP36_58960 [BFT74454.1]
  PAENIP36_14730 [BFT70031.1]
  PAENIP36_72110 [BFT75769.1]
  PAENIP36_49280 [BFT73486.1]
  PAENIP36_07810 (MelA) [BFT69339.1]
GH5
  PAENIP36_60590 [BFT74617.1]
GH15
  PAENIP36_48040 [BFT73362.1]
  PAENIP36_19060 [BFT70464.1]
  PAENIP36_66070 [BFT75165.1]
GH18
  PAENIP36_33990 [BFT71957.1]
  PAENIP36_30120 [BFT71570.1]
  PAENIP36_11130 [BFT69671.1]
  PAENIP36_04230 [BFT68981.1]
GH20
  PAENIP36_25510 [BFT71109.1]
  PAENIP36_38430 [BFT72401.1]
GH23
  PAENIP36_48000 [BFT73358.1]
  PAENIP36_18590 [BFT70417.1]
GH26
  PAENIP36_43580 [BFT72916.1]
  PAENIP36_24170 [BFT70975.1]
  PAENIP36_48340 [BFT73392.1]
  PAENIP36_67470 [BFT75305.1]
GH27
  PAENIP36_35160 [BFT72074.1]
GH28
  PAENIP36_61390 [BFT74697.1]
  PAENIP36_51810 [BFT73739.1]
GH28+CBM13
  PAENIP36_61360 [BFT74694.1]
  PAENIP36_61350 [BFT74693.1]
GH29
  PAENIP36_35560 [BFT72114.1]
  PAENIP36_46000 [BFT73158.1]
  PAENIP36_24280 [BFT70986.1]
  PAENIP36_34460 [BFT72004.1]
  PAENIP36_25380 [BFT71096.1]
GH29+CBM32+CBM13+CBM51+CBM51
  PAENIP36_69390 [BFT75497.1]
GH30+CBM32+CBM32+CBM32+GH43
  PAENIP36_69410 [BFT75499.1]
GH31
  PAENIP36_51760 (YicI) [BFT73734.1]
  PAENIP36_58030 [BFT74361.1]
  PAENIP36_14850 [BFT70043.1]
GH31+CBM32+CBM32+CBM32
  PAENIP36_25220 [BFT71080.1]
GH32
  PAENIP36_10650 [BFT69623.1]
GH33
  PAENIP36_24310 [BFT70989.1]
  PAENIP36_21530 [BFT70711.1]
  PAENIP36_24330 [BFT70991.1]
GH35
  PAENIP36_70380 [BFT75596.1]
GH36
  PAENIP36_14750 [BFT70033.1]
  PAENIP36_14770 [BFT70035.1]
  PAENIP36_27060 [BFT71264.1]
GH38
  PAENIP36_57040 [BFT74262.1]
  PAENIP36_22250 [BFT70783.1]
  PAENIP36_55650 [BFT74123.1]
  PAENIP36_52440 [BFT73802.1]
  PAENIP36_54570 [BFT74015.1]
GH39+CBM84
  PAENIP36_09440 [BFT69502.1]
GH42
  PAENIP36_27230 [BFT71281.1]
  PAENIP36_15080 [BFT70066.1]
  PAENIP36_23350 [BFT70893.1]
  PAENIP36_15070 [BFT70065.1]
  PAENIP36_69460 [BFT75504.1]
  PAENIP36_24500 [BFT71008.1]
  PAENIP36_49100 [BFT73468.1]
GH43
  PAENIP36_33190 [BFT71877.1]
  PAENIP36_52210 [BFT73779.1]
  PAENIP36_60990 (fragment) [BFT74657.1]
  PAENIP36_35960 [BFT72154.1]
  PAENIP36_32790 [BFT71837.1]
GH43+CBM35
  PAENIP36_34810 [BFT72039.1]
GH43+CBM35+CBM91+CBM66+GH43
  PAENIP36_44270 [BFT72985.1]
GH43+CBM91
  PAENIP36_21550 [BFT70713.1]
  PAENIP36_59450 [BFT74503.1]
  PAENIP36_51820 [BFT73740.1]
  PAENIP36_60060 [BFT74564.1]
GH43+CBMnc+CBM84
  PAENIP36_33070 [BFT71865.1]
GH43+GH43
  PAENIP36_35890 [BFT72147.1]
GH51
  PAENIP36_52530 [BFT73811.1]
  PAENIP36_69300 (Abfa_2) [BFT75488.1]
  PAENIP36_55580 (Abfa_1) [BFT74116.1]
  PAENIP36_60190 (Abfb_3) [BFT74577.1]
  PAENIP36_35950 [BFT72153.1]
  PAENIP36_26040 (Abfb_1) [BFT71162.1]
  PAENIP36_60180 (Abfb_2) [BFT74576.1]
GH57+GT4
  PAENIP36_66020 [BFT75160.1]
  PAENIP36_66060 [BFT75164.1]
GH59+CBM13
  PAENIP36_40320 [BFT72590.1]
GH63
  PAENIP36_40040 [BFT72562.1]
GH67
  PAENIP36_15850 [BFT70143.1]
GH73
  PAENIP36_66670 [BFT75225.1]
  PAENIP36_12740 [BFT69832.1]
GH78
  PAENIP36_61930 [BFT74751.1]
  PAENIP36_24840 [BFT71042.1]
  PAENIP36_67740 [BFT75332.1]
  PAENIP36_24220 [BFT70980.1]
  PAENIP36_09430 [BFT69501.1]
GH88
  PAENIP36_59470 [BFT74505.1]
  PAENIP36_21340 [BFT70692.1]
  PAENIP36_23610 [BFT70919.1]
  PAENIP36_75200 [BFT76078.1]
  PAENIP36_57520 [BFT74310.1]
  PAENIP36_38950 [BFT72453.1]
  PAENIP36_24990 [BFT71057.1]
  PAENIP36_26690 [BFT71227.1]
GH92
  PAENIP36_29890 [BFT71547.1]
GH94
  PAENIP36_54650 [BFT74023.1]
GH95
  PAENIP36_60250 [BFT74583.1]
  PAENIP36_16410 [BFT70199.1]
  PAENIP36_24410 [BFT70999.1]
  PAENIP36_53860 [BFT73944.1]
  PAENIP36_43350 [BFT72893.1]
  PAENIP36_56850 [BFT74243.1]
  PAENIP36_53710 [BFT73929.1]
  PAENIP36_16370 [BFT70195.1]
  PAENIP36_24300 [BFT70988.1]
GH95+CBM6+CBM13
  PAENIP36_25690 [BFT71127.1]
GH95+CBM6+CBMnc
  PAENIP36_25700 [BFT71128.1]
GH95+CBM66
  PAENIP36_25810 [BFT71139.1]
GH97
  PAENIP36_61440 [BFT74702.1]
GH101
  PAENIP36_25820 [BFT71140.1]
GH105
  PAENIP36_53070 [BFT73865.1]
  PAENIP36_51830 [BFT73741.1]
  PAENIP36_09310 [BFT69489.1]
  PAENIP36_71660 (RmgQ) [BFT75724.1]
  PAENIP36_61980 [BFT74756.1]
  PAENIP36_15930 [BFT70151.1]
  PAENIP36_67480 [BFT75306.1]
  PAENIP36_55890 (Yesr_2) [BFT74147.1]
  PAENIP36_56860 [BFT74244.1]
  PAENIP36_56900 [BFT74248.1]
  PAENIP36_49040 (Yesr_1) [BFT73462.1]
  PAENIP36_26310 [BFT71189.1]
GH106
  PAENIP36_58750 [BFT74433.1]
  PAENIP36_62040 [BFT74762.1]
  PAENIP36_59460 [BFT74504.1]
  PAENIP36_24510 [BFT71009.1]
GH115
  PAENIP36_61400 [BFT74698.1]
GH116
  PAENIP36_51640 [BFT73722.1]
  PAENIP36_14530 [BFT70011.1]
GH117
  PAENIP36_34480 [BFT72006.1]
GH121
  PAENIP36_52550 [BFT73813.1]
GH123
  PAENIP36_25410 [BFT71099.1]
GH125
  PAENIP36_52460 [BFT73804.1]
  PAENIP36_54580 [BFT74016.1]
GH126
  PAENIP36_39310 [BFT72489.1]
GH127
  PAENIP36_12460 [BFT69804.1]
  PAENIP36_52520 [BFT73810.1]
GH130
  PAENIP36_61840 [BFT74742.1]
  PAENIP36_54540 [BFT74012.1]
  PAENIP36_54890 [BFT74047.1]
GH136+CBM13
  PAENIP36_40310 [BFT72589.1]
GH136+CBM16
  PAENIP36_25250 [BFT71083.1]
GH137
  PAENIP36_24230 [BFT70981.1]
GH138
  PAENIP36_24290 [BFT70987.1]
  PAENIP36_35620 [BFT72120.1]
GH140
  PAENIP36_09220 [BFT69480.1]
GH141+CBM9
  PAENIP36_60310 [BFT74589.1]
GH142
  PAENIP36_24320 [BFT70990.1]
GH146
  PAENIP36_42070 [BFT72765.1]
  PAENIP36_59530 [BFT74511.1]
GH154
  PAENIP36_26700 [BFT71228.1]
GH171
  PAENIP36_70050 [BFT75563.1]
GH172
  PAENIP36_24870 [BFT71045.1]
GH179
  PAENIP36_53670 [BFT73925.1]
GHnc
  PAENIP36_43190 [BFT72877.1]
  PAENIP36_59840 [BFT74542.1]
  PAENIP36_24480 [BFT71006.1]
  PAENIP36_57810 [BFT74339.1]
  PAENIP36_57110 [BFT74269.1]
  PAENIP36_57100 [BFT74268.1]
  PAENIP36_67200 [BFT75278.1]
  PAENIP36_15010 [BFT70059.1]
  PAENIP36_60780 [BFT74636.1]
  PAENIP36_36550 [BFT72213.1]
GT1
  PAENIP36_56540 [BFT74212.1]
  PAENIP36_56450 [BFT74203.1]
GT2
  PAENIP36_05920 [BFT69150.1]
  PAENIP36_66270 [BFT75185.1]
  PAENIP36_62680 [BFT74826.1]
  PAENIP36_31800 (fragment) [BFT71738.1]
  PAENIP36_74850 [BFT76043.1]
  PAENIP36_31790 (fragment) [BFT71737.1]
  PAENIP36_39280 [BFT72486.1]
  PAENIP36_68180 [BFT75376.1]
  PAENIP36_31820 [BFT71740.1]
  PAENIP36_20240 [BFT70582.1]
  PAENIP36_64610 [BFT75019.1]
  PAENIP36_24110 [BFT70969.1]
  PAENIP36_64600 [BFT75018.1]
  PAENIP36_25920 [BFT71150.1]
  PAENIP36_27820 [BFT71340.1]
  PAENIP36_64670 [BFT75025.1]
  PAENIP36_64620 [BFT75020.1]
  PAENIP36_67240 [BFT75282.1]
  PAENIP36_01170 [BFT68675.1]
  PAENIP36_25890 [BFT71147.1]
  PAENIP36_31810 [BFT71739.1]
  PAENIP36_07350 [BFT69293.1]
  PAENIP36_67980 [BFT75356.1]
  PAENIP36_66510 [BFT75209.1]
  PAENIP36_64520 [BFT75010.1]
  PAENIP36_68040 [BFT75362.1]
  PAENIP36_57610 [BFT74319.1]
  PAENIP36_67090 [BFT75267.1]
  PAENIP36_24060 (AglG) [BFT70964.1]
  PAENIP36_67990 (fragment) [BFT75357.1]
GT2+GT4
  PAENIP36_64710 [BFT75029.1]
GT4
  PAENIP36_20770 [BFT70635.1]
  PAENIP36_64720 [BFT75030.1]
  PAENIP36_01180 (fragment) [BFT68676.1]
  PAENIP36_67210 (fragment) [BFT75279.1]
  PAENIP36_24120 [BFT70970.1]
  PAENIP36_24140 [BFT70972.1]
  PAENIP36_51000 [BFT73658.1]
  PAENIP36_67250 [BFT75283.1]
  PAENIP36_29100 (BshA) [BFT71468.1]
  PAENIP36_64980 (fragment) [BFT75056.1]
  PAENIP36_64850 (fragment) [BFT75043.1]
  PAENIP36_64990 (Cotsa_1) [BFT75057.1]
  PAENIP36_68120 [BFT75370.1]
  PAENIP36_57590 [BFT74317.1]
  PAENIP36_24130 [BFT70971.1]
  PAENIP36_67220 [BFT75280.1]
  PAENIP36_67110 [BFT75269.1]
  PAENIP36_67120 [BFT75270.1]
  PAENIP36_15130 [BFT70071.1]
  PAENIP36_65010 (Cotsa_2) [BFT75059.1]
GT5
  PAENIP36_29700 (GlgA) [BFT71528.1]
GT8
  PAENIP36_64890 (fragment) [BFT75047.1]
GT26
  PAENIP36_00890 [BFT68647.1]
  PAENIP36_22620 [BFT70820.1]
  PAENIP36_24080 [BFT70966.1]
GT28
  PAENIP36_35390 [BFT72097.1]
  PAENIP36_71270 [BFT75685.1]
  PAENIP36_55440 [BFT74102.1]
  PAENIP36_47610 [BFT73319.1]
  PAENIP36_11580 [BFT69716.1]
  PAENIP36_68830 [BFT75441.1]
  PAENIP36_66290 [BFT75187.1]
GT32
  PAENIP36_67260 [BFT75284.1]
GT35
  PAENIP36_12000 [BFT69758.1]
GT39
  PAENIP36_13930 [BFT69951.1]
GT51
  PAENIP36_30370 [BFT71595.1]
  PAENIP36_06850 [BFT69243.1]
  PAENIP36_73320 [BFT75890.1]
  PAENIP36_46480 [BFT73206.1]
GT108
  PAENIP36_54880 [BFT74046.1]
GT119
  PAENIP36_63750 (Roda_2) [BFT74933.1]
  PAENIP36_46390 (Spove_1) [BFT73197.1]
  PAENIP36_21920 (Roda_1) (fragment) [BFT70750.1]
  PAENIP36_47620 (Spove_2) [BFT73320.1]
GT122
  PAENIP36_67080 (EpsG) (fragment) [BFT75266.1]
GTnc
  PAENIP36_37150 [BFT72273.1]
GTnc+GT2
  PAENIP36_31830 [BFT71741.1]
PL1+CBM108
  PAENIP36_09390 [BFT69497.1]
  PAENIP36_24810 [BFT71039.1]
PL1+CBM77
  PAENIP36_56550 [BFT74213.1]
PL8
  PAENIP36_61530 [BFT74711.1]
  PAENIP36_21290 [BFT70687.1]
  PAENIP36_75530 [BFT76111.1]
PL8+CBM96
  PAENIP36_25260 [BFT71084.1]
PL9
  PAENIP36_71650 [BFT75723.1]
  PAENIP36_60790 [BFT74637.1]
PL9+CBM9
  PAENIP36_60810 [BFT74639.1]
PL11
  PAENIP36_07130 (RhgW) [BFT69271.1]
  PAENIP36_26480 [BFT71206.1]
  PAENIP36_26460 [BFT71204.1]
  PAENIP36_23400 [BFT70898.1]
PL15
  PAENIP36_75020 [BFT76060.1]
PL17
  PAENIP36_75030 [BFT76061.1]
PL22
  PAENIP36_43640 [BFT72922.1]
  PAENIP36_56870 [BFT74245.1]
  PAENIP36_58950 [BFT74453.1]
PL31+CBM32
  PAENIP36_49700 [BFT73528.1]
PL33
  PAENIP36_60980 [BFT74656.1]
  PAENIP36_75210 [BFT76079.1]
PL38
  PAENIP36_43400 [BFT72898.1]
PLnc
  PAENIP36_53080 (fragment) [BFT73866.1]
CE4
  PAENIP36_05180 [BFT69076.1]
  PAENIP36_03130 (PdaA) [BFT68871.1]
  PAENIP36_58930 [BFT74451.1]
  PAENIP36_44640 [BFT73022.1]
  PAENIP36_28410 [BFT71399.1]
  PAENIP36_19090 [BFT70467.1]
  PAENIP36_72370 (Pdab_2) [BFT75795.1]
  PAENIP36_50610 [BFT73619.1]
  PAENIP36_68850 (Pdab_1) [BFT75443.1]
  PAENIP36_45890 [BFT73147.1]
  PAENIP36_04530 [BFT69011.1]
CE7
  PAENIP36_25060 [BFT71064.1]
  PAENIP36_21450 (fragment) [BFT70703.1]
  PAENIP36_21440 (fragment) [BFT70702.1]
  PAENIP36_26790 [BFT71237.1]
CE8
  PAENIP36_05470 [BFT69105.1]
CE8+PL1+CBM108
  PAENIP36_53880 [BFT73946.1]
CE9
  PAENIP36_08150 (Naga_1) [BFT69373.1]
  PAENIP36_35740 (Naga_3) [BFT72132.1]
  PAENIP36_62300 (Naga_4) [BFT74788.1]
  PAENIP36_17360 (Naga_2) [BFT70294.1]
CE12
  PAENIP36_49030 [BFT73461.1]
CE14
  PAENIP36_29090 (Bshb1) [BFT71467.1]
CE15
  PAENIP36_41340 [BFT72692.1]
AA10+CBM12
  PAENIP36_55960 [BFT74154.1]
CBM6+CBM32+CBM32
  PAENIP36_59690 [BFT74527.1]
CBM9
  PAENIP36_58740 [BFT74432.1]
CBM13
  PAENIP36_10300 [BFT69588.1]
CBM13+GH29
  PAENIP36_25680 [BFT71126.1]
CBM16+PL7
  PAENIP36_50940 [BFT73652.1]
CBM32
  PAENIP36_51960 [BFT73754.1]
  PAENIP36_24180 [BFT70976.1]
  PAENIP36_29900 [BFT71548.1]
  PAENIP36_51690 [BFT73727.1]
CBM32+CBM32+CBM32
  PAENIP36_69380 [BFT75496.1]
  PAENIP36_75700 [BFT76128.1]
CBM32+GH81+CBM32+CBM32+CBM32+CBM32
  PAENIP36_54440 [BFT74002.1]
CBM32+GH92+CBM32
  PAENIP36_29880 [BFT71546.1]
CBM32+GH92+CBM6+CBM6+CBM6+CBM6
  PAENIP36_51930 [BFT73751.1]
CBM32+PL6
  PAENIP36_38990 [BFT72457.1]
  PAENIP36_43410 [BFT72899.1]
CBM48+GH13
  PAENIP36_29670 (Glgb_2) [BFT71525.1]
  PAENIP36_03810 (Glgb_1) [BFT68939.1]
CBM50
  PAENIP36_66760 [BFT75234.1]
  PAENIP36_10690 [BFT69627.1]
  PAENIP36_11690 [BFT69727.1]
  PAENIP36_75970 [BFT76155.1]
  PAENIP36_30580 [BFT71616.1]
CBM50+CBM50
  PAENIP36_63590 [BFT74917.1]
CBM50+CBM50+GH18
  PAENIP36_03390 [BFT68897.1]
  PAENIP36_34950 [BFT72053.1]
CBM66+CBM66+CBM35
  PAENIP36_52160 [BFT73774.1]
CBM66+CBM66+CBM66+GH5+GH43+CBM35
  PAENIP36_52150 [BFT73773.1]
CBM67+GH78
  PAENIP36_15100 [BFT70068.1]
CBM70+PL8
  PAENIP36_50570 [BFT73615.1]
CBM84+CBM66
  PAENIP36_59120 [BFT74470.1]
CBM92
  PAENIP36_30720 [BFT71630.1]
CBM96+CBM32+PL44
  PAENIP36_13270 [BFT69885.1]
CBM96+PL31
  PAENIP36_49600 [BFT73518.1]
CBMnc
  PAENIP36_07890 [BFT69347.1]
CBMnc+CBMnc
  PAENIP36_16030 [BFT70161.1]